Organism: Winogradskyella aurantia. Proteins placed by automatic annotation (unreviewed entries).

Other members. Genes: CA834_11110 (A0A265UQJ7)

Pathway: dimethylallyl diphosphate biosynthesis (isoprenoid biosynthesis) in Winogradskyella aurantia.
